Protein homeostasis > ubiquitin-proteasome system > ubiquitin-fold protein conjugation > SUMO conjugation (sumoylation)
Beta vulgaris, MapMan bin assignment (PLAZA 5.0)

Identifier: 19.2.2.2
Parent bin: Protein homeostasis > ubiquitin-proteasome system > ubiquitin-fold protein conjugation
Child terms with annotated genes: Protein homeostasis > ubiquitin-proteasome system > ubiquitin-fold protein conjugation > SUMO conjugation (sumoylation) > ubiquitin-fold protein (SUMO) (5); Protein homeostasis > ubiquitin-proteasome system > ubiquitin-fold protein conjugation > SUMO conjugation (sumoylation) > SUMO activating E1 heterodimer (2); Protein homeostasis > ubiquitin-proteasome system > ubiquitin-fold protein conjugation > SUMO conjugation (sumoylation) > SUMO conjugation E2 enzyme (SCE1) (1); Protein homeostasis > ubiquitin-proteasome system > ubiquitin-fold protein conjugation > SUMO conjugation (sumoylation) > SUMO E3 ligase activities (3); Protein homeostasis > ubiquitin-proteasome system > ubiquitin-fold protein conjugation > SUMO conjugation (sumoylation) > SUMO chain-forming-ligase E4 enzyme (PIAL) (1)

Protein homeostasis > ubiquitin-proteasome system > ubiquitin-fold protein conjugation > SUMO conjugation (sumoylation) > ubiquitin-fold protein (SUMO) (5):
EL10Ac3g07482 EL10Ac4g07720 EL10Ac4g09019 EL10Ac6g14282 EL10Ac7g17862

Protein homeostasis > ubiquitin-proteasome system > ubiquitin-fold protein conjugation > SUMO conjugation (sumoylation) > SUMO activating E1 heterodimer (2):
EL10Ac9g21687, EL10Ac2g03710

Protein homeostasis > ubiquitin-proteasome system > ubiquitin-fold protein conjugation > SUMO conjugation (sumoylation) > SUMO conjugation E2 enzyme (SCE1) (1):
EL10Ac6g15708

Protein homeostasis > ubiquitin-proteasome system > ubiquitin-fold protein conjugation > SUMO conjugation (sumoylation) > SUMO E3 ligase activities (3):
EL10Ac2g03583, EL10Ac4g08253, EL10Ac9g22476

Protein homeostasis > ubiquitin-proteasome system > ubiquitin-fold protein conjugation > SUMO conjugation (sumoylation) > SUMO chain-forming-ligase E4 enzyme (PIAL) (1):
EL10Ac5g12842
